L-phenylalanine degradation in Saccharopolyspora elongata

Class: Amino-acid degradation. Proteins placed by automatic annotation (unreviewed entries).

Other members. Genes: fahA (E1288_39140, A0A4R4Y1T0), E1288_00900 (A0A4R4ZGB7)
